Chorismate biosynthesis in Salinicoccus sediminis

Class: Metabolic intermediate biosynthesis. Proteins placed by automatic annotation (unreviewed entries).

Sub-pathway: chorismate from D-erythrose 4-phosphate and phosphoenolpyruvate
Step 3 of 7: 3-dehydroquinate dehydratase (EC 4.2.1.10). Genes: aroD (WN59_11160, A0A0M2SMM9)
  3-dehydroquinate = 3-dehydroshikimate + H2O [RHEA:21096]
Step 4 of 7: shikimate dehydrogenase (NADP(+)) (EC 1.1.1.25). Genes: aroE (WN59_01035, A0A0M2SP23)
  shikimate + NADP(+) = 3-dehydroshikimate + NADPH + H(+) [RHEA:17737]
Step 5 of 7: shikimate kinase (EC 2.7.1.71). Genes: aroK (WN59_01470, A0A0M2SLH1)
  shikimate + ATP = 3-phosphoshikimate + ADP + H(+) [RHEA:13121]
Step 6 of 7: 3-phosphoshikimate 1-carboxyvinyltransferase (EC 2.5.1.19). Genes: aroA (WN59_01820, A0A0M2SRJ1)
  3-phosphoshikimate + phosphoenolpyruvate = 5-O-(1-carboxyvinyl)-3-phosphoshikimate + phosphate [RHEA:21256]
Step 7 of 7: chorismate synthase (EC 4.2.3.5). Genes: aroC (WN59_01810, A0A0M2SSG4)
  5-O-(1-carboxyvinyl)-3-phosphoshikimate = chorismate + phosphate [RHEA:21020]
